S-adenosyl-L-methionine biosynthesis in Segatella maculosa OT 289

Class: Amino-acid biosynthesis. Proteins placed by automatic annotation (unreviewed entries).

Sub-pathway: S-adenosyl-L-methionine from L-methionine
Step 1 of 1: methionine adenosyltransferase (EC 2.5.1.6). Genes: metK (HMPREF9944_00580, H1HK86)
  L-methionine + ATP + H2O = S-adenosyl-L-methionine + phosphate + diphosphate [RHEA:21080]
